Glutathione biosynthesis in Anopheles culicifacies

Class: Sulfur metabolism. Proteins placed by automatic annotation (unreviewed entries).

Sub-pathway: glutathione from L-cysteine and L-glutamate
Step 1 of 2: glutamate--cysteine ligase (EC 6.3.2.2). Genes: ACUA015640 (A0A182MDJ0)
  L-cysteine + L-glutamate + ATP = gamma-L-glutamyl-L-cysteine + ADP + phosphate + H(+) [RHEA:13285]
Step 2 of 2: glutathione synthase (EC 6.3.2.3). Genes: ACUA012837 (A0A182M9J9)
  gamma-L-glutamyl-L-cysteine + glycine + ATP = glutathione + ADP + phosphate + H(+) [RHEA:13557]

Not placed at a step:
Other members. Genes: ACUA002573 (A0A182LUX4), ACUA021953 (A0A182MMP0)
